Valine, leucine, and isoleucine metabolism in Porphyromonas catoniae ATCC 51270
Subsystem of EMBL GEMs Porphyromonas catoniae ATCC 51270, a genome-scale metabolic model of Porphyromonas catoniae ATCC 51270. It holds 6 reactions and 1 gene.
The model file names no subsystems; reactions are grouped by the subsystem or pathway that their identifiers have in BiGG, VMH, KEGG or MetaCyc, so a group may be only a fragment of its pathway.

- 2-Oxobutanoate + H+ + Pyruvate => (S)-2-Aceto-2-hydroxybutanoate + CO2 in the cytosol. 2-aceto-2-hydroxybutanoate synthase (EC 2.2.1.6), no gene assigned.
- (S)-2-Aceto-2-hydroxybutanoate + H+ + NADPH <=> (R)-2,3-Dihydroxy-3-methylpentanoate + NADP+ in the cytosol. Ketol-acid reductoisomerase (2-Acetolactate) (EC 1.1.1.86), no gene assigned.
- (R)-2,3-Dihydroxy-3-methylpentanoate => (S)-3-Methyl-2-oxopentanoate + H2O in the cytosol. Dihydroxy-acid dehydratase (2,3-dihydroxy-3-methylpentanoate) (EC 4.2.1.9), no gene assigned.
- 2-Oxoglutarate + L-Isoleucine <=> (S)-3-Methyl-2-oxopentanoate + L-Glutamate in the cytosol. Isoleucine transaminase (EC 2.6.1.42), encoded by WP_005468823.1.
- 2-Oxoglutarate + L-Leucine <=> 4-Methyl-2-oxopentanoate + L-Glutamate in the cytosol. Leucine transaminase (EC 2.6.1.67), encoded by WP_005468823.1.
- 2-Oxoglutarate + L-Valine <=> 3-Methyl-2-oxobutanoate + L-Glutamate in the cytosol. Valine transaminase (EC 2.6.1.6), encoded by WP_005468823.1.